Organism: Streptococcus pneumoniae D39. Proteins placed by automatic annotation (unreviewed entries).

Other members. Genes: rfbD (SPD_0331, Q04MA2)

Pathway: dTDP-L-rhamnose biosynthesis (carbohydrate biosynthesis) in Streptococcus pneumoniae D39.
